MapMan bin: Protein translocation > mitochondrion > outer mitochondrion membrane TOM translocation system > component Tom40
Species: Cenchrus purpureus
Database: MapMan bin assignment (PLAZA 5.0)
Identifier: 23.2.1.6
Parent bin: Protein translocation > mitochondrion > outer mitochondrion membrane TOM translocation system

Genes assigned to this bin (4):
GWHGAORA027365 GWHGAORA033014 GWHGAORA041963 GWHGAORA055794
